Coenzyme F0 biosynthesis in Mycolicibacterium elephantis DSM 44368

Class: Cofactor biosynthesis. Proteins placed by automatic annotation (unreviewed entries).

Member: 5-amino-6-(D-ribitylamino)uracil--L-tyrosine 4-hydroxyphenyl transferase (EC 2.5.1.147); 7,8-didemethyl-8-hydroxy-5-deazariboflavin synthase (EC 4.3.1.32). Genes: fbiC (MELE44368_20065, A0A439DTB3)
  5-amino-6-(D-ribitylamino)uracil + L-tyrosine + S-adenosyl-L-methionine = 5-amino-5-(4-hydroxybenzyl)-6-(D-ribitylimino)-5,6-dihydrouracil + 2-iminoacetate + 5'-deoxyadenosine + L-methionine + H(+) [RHEA:55200]
  5-amino-5-(4-hydroxybenzyl)-6-(D-ribitylimino)-5,6-dihydrouracil + S-adenosyl-L-methionine = 7,8-didemethyl-8-hydroxy-5-deazariboflavin + 5'-deoxyadenosine + L-methionine + NH4(+) + H(+) [RHEA:55204]
